# Phosphotransferase system (PTS) - Opitutaceae bacterium TAV5
KEGG pathway obt02060
Organism: Opitutaceae bacterium TAV5 (Prokaryotes > Bacteria > Verrucomicrobiota > unclassified Opitutaceae)
The steps and any description are KEGG's general ones. This genome's genes are matched to them by orthology.
Class: Environmental Information Processing > Membrane transport

Interactions and regulation (reference wiring, genes placed by orthology):
- Key: -> activation, -| inhibition, => induced expression, =| repressed expression, --- binding, -+- dissociation, ..> indirect effect, -/- lost interaction, ... state change.
- OPIT5_14960 [ptsI] -> OPIT5_28795 [ptsH] (phosphorylation)
- OPIT5_28795 [ptsH] -> OPIT5_16820 [fruB] (phosphorylation)
- OPIT5_29155 [fruK] is linked to beta-D-Fructose 1,6-bisphosphate (relation type not given)
- Nitrogen is linked to OPIT5_19310 [ptsN] (relation type not given)

Genes:
- OPIT5_14960: phosphoenolpyruvate-protein phosphotransferase [K08483; EC 2.7.3.9]
- OPIT5_28795: phosphocarrier protein HPr [K02784]
- OPIT5_16820: PTS glucose transporter subunit IIA [K02768; EC 2.7.1.202]
- OPIT5_29155: phosphofructokinase [K00882; EC 2.7.1.56]
- OPIT5_19310: PTS sugar transporter subunit IIA [K02806; EC 2.7.1.-]
